Organism: Panthera leo. Proteins placed by automatic annotation (unreviewed entries).

Member: prostaglandin-E synthase (EC 5.3.99.3). Genes: PTGES3 (A0A8C8X740)
  prostaglandin H2 = prostaglandin E2 [RHEA:12893]
Member: prostaglandin-E synthase (EC 5.3.99.3). Genes: ENSPLOG00000018377.1 (A0A8C8XUQ8)
  prostaglandin H2 = prostaglandin E2 [RHEA:12893]
  prostaglandin H2 = (12S)-hydroxy-(5Z,8E,10E)-heptadecatrienoate + malonaldehyde [RHEA:48644]
Member: prostaglandin-endoperoxide synthase (EC 1.14.99.1). Genes: PTGS2 (A0A8C8Y2B4)
  (5Z,8Z,11Z,14Z)-eicosatetraenoate + AH2 + 2 O2 = prostaglandin H2 + A + H2O [RHEA:23728]
  (9Z,12Z)-octadecadienoate + AH2 + O2 = (9S)-hydroxy-(10E,12Z)-octadecadienoate + A + H2O [RHEA:75459]
  (9Z,12Z)-octadecadienoate + AH2 + O2 = (13S)-hydroxy-(9Z,11E)-octadecadienoate + A + H2O [RHEA:75451]
  (9Z,12Z)-octadecadienoate + AH2 + O2 = (13R)-hydroxy-(9Z,11E)-octadecadienoate + A + H2O [RHEA:75455]
  (9Z,12Z)-octadecadienoate + AH2 + O2 = (9R)-hydroxy-(10E,12Z)-octadecadienoate + A + H2O [RHEA:75447]
  prostaglandin G2 + AH2 = prostaglandin H2 + A + H2O [RHEA:42600]
  (5Z,8Z,11Z,14Z)-eicosatetraenoate + 2 O2 = prostaglandin G2 [RHEA:42596]
  2-(5Z,8Z,11Z,14Z)-eicosatetraenoyl-sn-glycero-3-phosphocholine + 2 O2 = 2-(prostaglandin G2)-sn-glycero-3-phosphocholine [RHEA:54212]
  (9Z,12Z)-octadecadienoate + AH2 + O2 = 9-hydroxy-(10E,12Z)-octadecadienoate + A + H2O [RHEA:50864]
  (8Z,11Z,14Z)-eicosatrienoate + 2 O2 = prostaglandin G1 [RHEA:50424]
  (5S)-hydroxy-(6E,8Z,11Z,14Z)-eicosatetraenoate + AH2 + O2 = (5S,15R)-dihydroxy-(6E,8Z,11Z,13E)-eicosatetraenoate + A + H2O [RHEA:48812]
  (5Z,8Z,11Z,14Z)-eicosatetraenoate + AH2 + O2 = (11R)-hydroxy-(5Z,8Z,12E,14Z)-eicosatetraenoate + A + H2O [RHEA:50852]
  (15S)-hydroperoxy-(5Z,8Z,11Z,13E)-eicosatetraenoate + AH2 = (15S)-hydroxy-(5Z,8Z,11Z,13E)-eicosatetraenoate + A + H2O [RHEA:48856]
  2-(5Z,8Z,11Z,14Z-eicosatetraenoyl)-glycerol + 2 O2 = 2-glyceryl-prostaglandin G2 [RHEA:45288]
  (9Z,12Z)-octadecadienoate + AH2 + O2 = 13-hydroxy-(9Z,11E)-octadecadienoate + A + H2O [RHEA:50860]
  (5Z,8Z,11Z,14Z,17Z)-eicosapentaenoate + AH2 + O2 = (18R)-hydroxy-(5Z,8Z,11Z,14Z,16E)-eicosapentaenoate + A + H2O [RHEA:48836]
  (7Z,10Z,13Z,16Z,19Z)-docosapentaenoate + AH2 + O2 = 13R-hydroxy-(7Z,10Z,14E,16Z,19Z)-docosapentaenoate + A + H2O [RHEA:48852]
  2-(5Z,8Z,11Z,14Z)-eicosatetraenoyl-sn-glycero-3-phosphocholine + AH2 + O2 = 2-[(15R)-hydroxy-(5Z,8Z,11Z,13E)-eicosatetraenoyl]-sn-glycero-3-phosphocholine + A + H2O [RHEA:53680]
  2-(5Z,8Z,11Z,14Z)-eicosatetraenoyl-sn-glycero-3-phosphocholine + AH2 + O2 = 2-[(11R)-hydroxy-(5Z,8Z,12E,14Z)-eicosatetraenoyl]-sn-glycero-3-phosphocholine + A + H2O [RHEA:53676]
  (5Z,8Z,11Z,14Z)-eicosatetraenoate + O2 = (15R)-hydroperoxy-(5Z,8Z,11Z,13E)-eicosatetraenoate [RHEA:42284]
  (5Z,8Z,11Z,14Z,17Z)-eicosapentaenoate + 2 O2 = prostaglandin G3 [RHEA:50444]
  (5Z,8Z,11Z,14Z)-eicosatetraenoate + AH2 + O2 = (15R)-hydroxy-(5Z,8Z,11Z,13E)-eicosatetraenoate + A + H2O [RHEA:50856]
  (5Z,8Z,11Z,14Z)-eicosatetraenoate + O2 = 11R-hydroperoxy-(5Z,8Z,12E,14Z)-eicosatetraenoate [RHEA:42280]
  2-glyceryl-prostaglandin G2 + AH2 = 2-glyceryl-prostaglandin H2 + A + H2O [RHEA:45292]
  (5S)-hydroxy-(6E,8Z,11Z,14Z)-eicosatetraenoate + AH2 + O2 = (5S,15S)-dihydroxy-(6E,8Z,11Z,13E)-eicosatetraenoate + A + H2O [RHEA:48808]
  2-(prostaglandin G2)-sn-glycero-3-phosphoethanolamine + AH2 = 2-(prostaglandin H2)-sn-glycero-3-phosphoethanolamine + A + H2O [RHEA:54208]
  2-(prostaglandin G2)-sn-glycero-3-phosphocholine + AH2 = 2-(prostaglandin H2)-sn-glycero-3-phosphocholine + A + H2O [RHEA:54216]
  prostaglandin G3 + AH2 = prostaglandin H3 + A + H2O [RHEA:50448]
  2-(5Z,8Z,11Z,14Z)-eicosatetraenoyl-sn-glycero-3-phosphocholine + AH2 + O2 = 2-[(15S)-hydroxy-(5Z,8Z,11Z,13E)-eicosatetraenoyl]-sn-glycero-3-phosphocholine + A + H2O [RHEA:53684]
  (5Z,8Z,11Z,14Z,17Z)-eicosapentaenoate + AH2 + O2 = (11R)-hydroxy-(5Z,8Z,12E,14Z,17Z)-eicosapentaenoate + A + H2O [RHEA:50848]
  2-(5Z,8Z,11Z,14Z)-eicosatetraenoyl-sn-glycero-3-phosphoethanolamine + 2 O2 = 2-(prostaglandin G2)-sn-glycero-3-phosphoethanolamine [RHEA:54204]
  (5Z,8Z,11Z,14Z,17Z)-eicosapentaenoate + AH2 + O2 = (18S)-hydroxy-(5Z,8Z,11Z,14Z,16E)-eicosapentaenoate + A + H2O [RHEA:50200]
  (5S)-hydroxy-(6E,8Z,11Z,14Z)-eicosatetraenoate + AH2 + O2 = (5S,11R)-dihydroxy-(6E,8Z,12E,14Z)-eicosatetraenoate + A + H2O [RHEA:48804]
  (5Z,8Z,11Z,14Z,17Z)-eicosapentaenoate + AH2 + O2 = (15S)-hydroxy-(5Z,8Z,11Z,13E,17Z)-eicosapentaenoate + A + H2O [RHEA:50196]
  (4Z,7Z,10Z,13Z,16Z,19Z)-docosahexaenoate + AH2 + O2 = 17R-hydroxy-(4Z,7Z,10Z,13Z,15E,19Z)-docosahexaenoate + A + H2O [RHEA:48816]
  (4Z,7Z,10Z,13Z,16Z,19Z)-docosahexaenoate + AH2 + O2 = 13-hydroxy-(4Z,7Z,10Z,14E,16Z,19Z)-docosahexaenoate + A + H2O [RHEA:48820]
  (5Z,8Z,11Z,14Z,17Z)-eicosapentaenoate + AH2 + O2 = (15R)-hydroxy-(5Z,8Z,11Z,13E,17Z)-eicosapentaenoate + A + H2O [RHEA:48840]
  prostaglandin G1 + AH2 = prostaglandin H1 + A + H2O [RHEA:50432]
Member: prostaglandin-endoperoxide synthase (EC 1.14.99.1). Genes: PTGS1 (A0A8C8XWB3)
  (9Z,12Z)-octadecadienoate + AH2 + O2 = (9R)-hydroxy-(10E,12Z)-octadecadienoate + A + H2O [RHEA:75447]
  (9Z,12Z)-octadecadienoate + AH2 + O2 = (9S)-hydroxy-(10E,12Z)-octadecadienoate + A + H2O [RHEA:75459]
  (5Z,8Z,11Z,14Z)-eicosatetraenoate + AH2 + 2 O2 = prostaglandin H2 + A + H2O [RHEA:23728]
  (9Z,12Z)-octadecadienoate + AH2 + O2 = (13S)-hydroxy-(9Z,11E)-octadecadienoate + A + H2O [RHEA:75451]
  (9Z,12Z)-octadecadienoate + AH2 + O2 = (13R)-hydroxy-(9Z,11E)-octadecadienoate + A + H2O [RHEA:75455]
  (5Z,8Z,11Z,14Z)-eicosatetraenoate + 2 O2 = prostaglandin G2 [RHEA:42596]
  prostaglandin G2 + AH2 = prostaglandin H2 + A + H2O [RHEA:42600]
Member: prostaglandin-endoperoxide synthase (EC 1.14.99.1). Genes: PTGS1 (A0A8C9D9J0)
  (9Z,12Z)-octadecadienoate + AH2 + O2 = (13S)-hydroxy-(9Z,11E)-octadecadienoate + A + H2O [RHEA:75451]
  (9Z,12Z)-octadecadienoate + AH2 + O2 = (13R)-hydroxy-(9Z,11E)-octadecadienoate + A + H2O [RHEA:75455]
  (9Z,12Z)-octadecadienoate + AH2 + O2 = (9S)-hydroxy-(10E,12Z)-octadecadienoate + A + H2O [RHEA:75459]
  (9Z,12Z)-octadecadienoate + AH2 + O2 = (9R)-hydroxy-(10E,12Z)-octadecadienoate + A + H2O [RHEA:75447]
  (5Z,8Z,11Z,14Z)-eicosatetraenoate + AH2 + 2 O2 = prostaglandin H2 + A + H2O [RHEA:23728]
  prostaglandin G2 + AH2 = prostaglandin H2 + A + H2O [RHEA:42600]
  (5Z,8Z,11Z,14Z)-eicosatetraenoate + 2 O2 = prostaglandin G2 [RHEA:42596]

Pathway: prostaglandin biosynthesis (lipid metabolism) in Panthera leo.
